Chromatin organisation > post-translational histone modification > histone lysine methylation > class-I histone methyltransferase activities > PRC2 histone methylation complex > associated protein factors > PRC2-recruiting factor (TRB)
Brachypodium distachyon, MapMan bin assignment (PLAZA 5.0)

Identifier: 12.3.3.2.1.2.1
Parent bin: Chromatin organisation > post-translational histone modification > histone lysine methylation > class-I histone methyltransferase activities > PRC2 histone methylation complex > associated protein factors

Genes assigned to this bin (2):
- LOC100828330 (single myb histone 5)
- LOC100830626 (single myb histone 2)
